One subsystem of AGORA2 Blautia producta ERR2221380, a genome-scale metabolic model of Blautia producta ERR2221380, version 2.01: 3 reactions and 4 genes.

reaction | equation | compartment | EC | gene rule | PMID
Superoxide Dismutase | 2 proton + 2 superoxide → Hydrogen peroxide + O2 | cytosol | 1.15.1.1 | ERR2221380.contigs.RAST.CDS.2439 | -
hydrogen peroxide reductase (thioredoxin) | Hydrogen peroxide + Reduced thioredoxin → 2 Water + Oxidized thioredoxin | cytosol | 1.11.1.7 | ERR2221380.contigs.RAST.CDS.934 or ERR2221380.contigs.RAST.CDS.5263 | -
Hydrogen-Peroxide:Hydrogen-Peroxide Oxidoreductase Ec:1.11.1.6 | 2 Hydrogen peroxide → 2 Water + O2 | cytosol | 1.11.1.6 | ERR2221380.contigs.RAST.CDS.2507 | -

Subsystem: ROS detoxification